Alanine, aspartate and glutamate metabolism - Methanochimaera problematica
KEGG pathway mefw00250
Organism: Methanochimaera problematica (Prokaryotes > Archaea > Methanobacteriota > Methanochimaera)
The steps and any description are KEGG's general ones. This genome's genes are matched to them by orthology.
Only part of this genome's gene assignments is listed here.
Class: Metabolism > Amino acid metabolism

Reactions:
Succinate semialdehyde => Succinate. Succinate semialdehyde + NAD+ + H2O <=> Succinate + NADH + H+ (R00713, EC 1.2.1.16). Catalysed by succinate-semialdehyde dehydrogenase / glutarate-semialdehyde dehydrogenase: F1737_00585.
Succinate semialdehyde => Succinate. Succinate semialdehyde + NADP+ + H2O <=> Succinate + NADPH + H+ (R00714, EC 1.2.1.16, 1.2.1.79). Catalysed by succinate-semialdehyde dehydrogenase / glutarate-semialdehyde dehydrogenase: F1737_00585.
L-Glutamate <=> Ammonia + 2-Oxoglutarate. L-Glutamate + NAD+ + H2O <=> 2-Oxoglutarate + Ammonia + NADH + H+ (R00243, EC 1.4.1.3). Catalysed by glutamate dehydrogenase (NAD(P)+): F1737_01500.
L-Glutamate <=> Ammonia + 2-Oxoglutarate. L-Glutamate + NADP+ + H2O <=> 2-Oxoglutarate + Ammonia + NADPH + H+ (R00248, EC 1.4.1.13, 1.4.1.3). Catalysed by glutamate dehydrogenase (NAD(P)+): F1737_01500; glutamate synthase (NADPH) small chain: gltA (F1737_02250).
L-Glutamine + 2-Oxoglutarate => L-Glutamate. 2 L-Glutamate + NADP+ <=> L-Glutamine + 2-Oxoglutarate + NADPH + H+ (R00114, EC 1.4.1.13). Catalysed by glutamate synthase (NADPH) small chain: gltA.
L-Glutamate => L-Glutamine. ATP + L-Glutamate + Ammonia <=> ADP + Orthophosphate + L-Glutamine (R00253, EC 6.3.1.2). Catalysed by glutamine synthetase: glnA (F1737_05420), F1737_06950.
L-Glutamine => Ammonia + L-Glutamate. L-Glutamine + H2O <=> L-Glutamate + Ammonia (R00256, EC 3.5.1.2, 6.3.5.5). Catalysed by carbamoyl-phosphate synthase large subunit: carB (F1737_05240); carbamoyl-phosphate synthase small subunit: carA (F1737_05235); phosphoribosylformylglycinamidine synthase subunit PurQ / glutaminase: purQ (F1737_07485).
L-Glutamine => Carbamoyl phosphate. 2 ATP + L-Glutamine + HCO3- + H2O <=> 2 ADP + Orthophosphate + L-Glutamate + Carbamoyl phosphate (R00575, EC 6.3.5.5). Catalysed by carbamoyl-phosphate synthase large subunit: carB; carbamoyl-phosphate synthase small subunit: carA.
2-Oxoglutaramate => 2-Oxoglutarate. 2-Oxoglutaramate + H2O <=> 2-Oxoglutarate + Ammonia (R00269, EC 3.5.1.3). Catalysed by omega-amidase: F1737_11455.
L-Glutamine => D-Glucosamine 6-phosphate. L-Glutamine + D-Fructose 6-phosphate <=> L-Glutamate + D-Glucosamine 6-phosphate (R00768, EC 2.6.1.16). Catalysed by glutamine---fructose-6-phosphate transaminase (isomerizing): glmS (F1737_07765).
L-Glutamine => 5-Phosphoribosylamine. 5-Phosphoribosylamine + Diphosphate + L-Glutamate <=> L-Glutamine + 5-Phospho-alpha-D-ribose 1-diphosphate + H2O (R01072, EC 2.4.2.14). Catalysed by amidophosphoribosyltransferase: purF (F1737_00170).
Pyruvate => L-Alanine. L-Alanine + NAD+ + H2O <=> Pyruvate + Ammonia + NADH + H+ (R00396, EC 1.4.1.1). Catalysed by alanine dehydrogenase: F1737_00520.
2-Oxosuccinamate => Oxaloacetate. 2-Oxosuccinamate + H2O <=> Oxaloacetate + Ammonia (R00348, EC 3.5.1.3). Catalysed by omega-amidase: F1737_11455.
L-Aspartate <=> Oxaloacetate. L-Aspartate + 2-Oxoglutarate <=> Oxaloacetate + L-Glutamate (R00355, EC 2.6.1.1). Catalysed by aspartate aminotransferase: F1737_05210, F1737_09485.
L-Aspartate <=> L-Asparagine. ATP + L-Aspartate + L-Glutamine + H2O <=> AMP + Diphosphate + L-Asparagine + L-Glutamate (R00578, EC 6.3.5.4). Catalysed by asparagine synthase (glutamine-hydrolysing): F1737_02780, asnB (F1737_11150).
L-Aspartate => N6-(1,2-Dicarboxyethyl)-AMP. GTP + IMP + L-Aspartate <=> GDP + Orthophosphate + N6-(1,2-Dicarboxyethyl)-AMP (R01135, EC 6.3.4.4). Catalysed by adenylosuccinate synthase: F1737_11070.
N6-(1,2-Dicarboxyethyl)-AMP => Fumarate. N6-(1,2-Dicarboxyethyl)-AMP <=> Fumarate + AMP (R01083, EC 4.3.2.2). Catalysed by adenylosuccinate lyase: F1737_02835.
L-Aspartate => N-Carbamoyl-L-aspartate. Carbamoyl phosphate + L-Aspartate <=> Orthophosphate + N-Carbamoyl-L-aspartate (R01397, EC 2.1.3.2). Catalysed by aspartate carbamoyltransferase catalytic subunit: pyrB (F1737_06705).
L-Aspartate => N-(L-Arginino)succinate. ATP + L-Citrulline + L-Aspartate <=> AMP + Diphosphate + N-(L-Arginino)succinate (R01954, EC 6.3.4.5). Catalysed by argininosuccinate synthase: F1737_05195.
N-(L-Arginino)succinate => Fumarate. N-(L-Arginino)succinate <=> Fumarate + L-Arginine (R01086, EC 4.3.2.1). Catalysed by argininosuccinate lyase: argH (F1737_01520).
